Glutathione biosynthesis in Ciconia maguari

Class: Sulfur metabolism. Proteins placed by automatic annotation (unreviewed entries).

Sub-pathway: glutathione from L-cysteine and L-glutamate
Step 1 of 2: glutamate--cysteine ligase (EC 6.3.2.2). Genes: Gclc (CICMAG_R02908, A0A7L0AR45)
  L-cysteine + L-glutamate + ATP = gamma-L-glutamyl-L-cysteine + ADP + phosphate + H(+) [RHEA:13285]
Step 2 of 2: glutathione synthase (EC 6.3.2.3). Genes: Gss (CICMAG_R12284, A0A7L0AT98)
  gamma-L-glutamyl-L-cysteine + glycine + ATP = glutathione + ADP + phosphate + H(+) [RHEA:13557]
  gamma-L-glutamyl-(2S)-2-aminobutanoate + glycine + ATP = ophthalmate + ADP + phosphate + H(+) [RHEA:72075]

Not placed at a step:
Other members. Genes: Gclm (CICMAG_R01560, A0A7L0AEZ9)
